# COL4A4
Organism: Sus scrofa

Receptors in cell-cell communication lists:
- ADGRG6: listed by ConnectomeDB2025; inferred from the human pair; PMID 25118328
- DDR1: listed by ConnectomeDB2025; inferred from the human pair; PMID 9659900
- DDR2: listed by ConnectomeDB2025; inferred from the human pair; PMID 9659900
- ITGA2: listed by ConnectomeDB2025; inferred from the human pair; PMID 10381815, 12123670
- ITGB1 (Integrin beta-1): listed by ConnectomeDB2025; inferred from the human pair; PMID 10381815, 12123670